EMBL GEMs Pseudomonas pelagia CL AP6: Transport
Organism: Pseudomonas pelagia CL AP6
57 reactions and 63 genes.
The model file names no subsystems; reactions are grouped by the subsystem or pathway that their identifiers have in BiGG, VMH, KEGG or MetaCyc, so a group may be only a fragment of its pathway.

- 4-Hydroxy-L-threonine [extracellular space] <=> 4-Hydroxy-L-threonine [periplasm]. 4-hydroxy-L-threonine transport, encoded by WP_022962085.1.
- L Arabinitol [extracellular space] <=> L Arabinitol [cytosol]. L arabinitol transport via passive diffusion, no gene assigned.
- L-Arabinose [extracellular space] + H+ [extracellular space] <=> L-Arabinose [cytosol] + H+ [cytosol]. L-arabinose transport via proton symport, encoded by WP_022961946.1.
- Cadmium [cytosol] + H+ [extracellular space] + Potassium [extracellular space] => H+ [cytosol] + Potassium [cytosol] + Cadmium [extracellular space]. Cadminum transport out via antiport, no gene assigned.
- Citrate [extracellular space] + H+ [extracellular space] + Mn2+ [extracellular space] => Citrate [cytosol] + H+ [cytosol] + Mn2+ [cytosol]. Citrate transport in via Mn complex, no gene assigned.
- Co2+ [cytosol] <=> Co2+ [extracellular space]. Cobalt (Co+2) transport via diffusion (extracellular to cytoplasm), encoded by WP_022962522.1.
- ATP [cytosol] + Cu2+ [cytosol] + H2O [cytosol] => ADP [cytosol] + H+ [cytosol] + Phosphate [cytosol] + Cu2+ [extracellular space]. Copper export via ATPase (EC 3.6.3.4), encoded by WP_028614908.1.
- ATP [cytosol] + H2O [cytosol] + L-Cystathionine [extracellular space] => ADP [cytosol] + L-Cystathionine [cytosol] + H+ [cytosol] + Phosphate [cytosol]. L cystine transport via ABC system, no gene assigned.
- D-Alanine [extracellular space] + H+ [extracellular space] <=> D-Alanine [cytosol] + H+ [cytosol]. D-alanine transport via proton symport, encoded by WP_022962538.1 or WP_022964059.1.
- H+ [extracellular space] + D-Serine [extracellular space] <=> H+ [cytosol] + D-Serine [cytosol]. D-serine transport via proton symport, encoded by WP_022964059.1.
- Ethanolamine [extracellular space] + H+ [extracellular space] => Ethanolamine [cytosol] + H+ [cytosol]. Ethanolamine transport inout via proton symport, encoded by WP_022962714.1.
- ATP [cytosol] + H2O [cytosol] + Fe2+ [extracellular space] => ADP [cytosol] + Fe2+ [cytosol] + H+ [cytosol] + Phosphate [cytosol]. Iron (II) transport via ABC system, encoded by WP_022961366.1.
- Fumarate [extracellular space] + H+ [extracellular space] <=> Fumarate [cytosol] + H+ [cytosol]. Fumarate reversible transport via symport, encoded by WP_022963769.1.
- D-Galacturonate [extracellular space] + H+ [extracellular space] <=> D-Galacturonate [cytosol] + H+ [cytosol]. D-galacturonate transport via proton symport, reversible, encoded by WP_022963195.1.
- D-Glucuronate [extracellular space] + H+ [extracellular space] <=> D-Glucuronate [cytosol] + H+ [cytosol]. D-glucuronate transport via proton symport, reversible, encoded by WP_022963195.1.
- L-Glutamate [extracellular space] + H+ [extracellular space] <=> L-Glutamate [cytosol] + H+ [cytosol]. L glutamate transport via proton symport  reversible, encoded by WP_022961801.1.
- L-Glutamate [extracellular space] + Sodium [extracellular space] => L-Glutamate [cytosol] + Sodium [cytosol]. Na+/glutamate symport, encoded by WP_022961793.1.
- ATP [cytosol] + H2O [cytosol] + Glycine [periplasm] => ADP [cytosol] + Glycine [cytosol] + H+ [cytosol] + Phosphate [cytosol]. Glycine transport via ABC system, encoded by WP_022963256.1 and WP_022963257.1 and WP_022963258.1 and WP_022963259.1.
- Glycine betaine [extracellular space] + H+ [extracellular space] <=> Glycine betaine [cytosol] + H+ [cytosol]. Glycine betaine transport via proton symport, reversible, encoded by WP_022963768.1.
- H+ [extracellular space] + Hexadecanoate (n-C16:0) [extracellular space] => H+ [cytosol] + Hexadecanoate (n-C16:0) [cytosol]. Hexadecanoate transport via proton symport, encoded by WP_022962638.1.
- H+ [periplasm] + Hexadecanoate (n-C16:0) [periplasm] => H+ [cytosol] + Hexadecanoate (n-C16:0) [cytosol]. Hexadecanoate transport via proton symport, encoded by WP_022962638.1 or WP_022964347.1.
- ATP [cytosol] + H2O [cytosol] + Hexanesulfonate [extracellular space] => ADP [cytosol] + H+ [cytosol] + Phosphate [cytosol] + Hexanesulfonate [cytosol]. Hexanesulfonate transport via ABC system, encoded by WP_022961574.1 and WP_022962666.1 and WP_022963908.1.
- Hg2+ [extracellular space] <=> Hg2+ [cytosol]. Mercury transport, no gene assigned.
- H+ [extracellular space] + L-Histidine [extracellular space] <=> H+ [cytosol] + L-Histidine [cytosol]. L histidine reversible transport via proton symport, encoded by WP_022961446.1.
- H+ [extracellular space] + 4-Hydroxyphenylacetate [extracellular space] <=> H+ [cytosol] + 4-Hydroxyphenylacetate [cytosol]. Ydroxyphenylacetate transport in via proton symporter, no gene assigned.
- ATP [cytosol] + H2O [cytosol] + Potassium [extracellular space] => ADP [cytosol] + H+ [cytosol] + Potassium [cytosol] + Phosphate [cytosol]. Potassium ABC transporter (EC 3.6.3.12), encoded by WP_022961586.1 and WP_022961587.1 and WP_022961588.1.
- Potassium [extracellular space] => Potassium [cytosol]. Potassium transport via uniport (facilitated diffusion), encoded by WP_022963764.1.
- L-Lactate [cytosol] + H+ [extracellular space] => H+ [cytosol] + L-Lactate [extracellular space]. L LACt3, encoded by WP_022962003.1.
- H+ [extracellular space] + L-Malate [extracellular space] <=> H+ [cytosol] + L-Malate [cytosol]. L malate reversible transport via proton symport, encoded by WP_022963769.1.
- ATP [cytosol] + H2O [cytosol] + L-Methionine [extracellular space] => ADP [cytosol] + H+ [cytosol] + L-Methionine [cytosol] + Phosphate [cytosol]. L-methionine transport via ABC system, encoded by WP_022963447.1 and WP_022963448.1 and WP_022963449.1.
- ATP [cytosol] + H2O [cytosol] + L Methionine S oxide [extracellular space] => ADP [cytosol] + H+ [cytosol] + Phosphate [cytosol] + L Methionine S oxide [cytosol]. L methionine S oxide transport via ABC system, encoded by WP_022963447.1 and WP_022963448.1 and WP_022963449.1.
- Magnesium [extracellular space] => Magnesium [cytosol]. Magnesium transport in/out via permease (no H+), encoded by WP_022962522.1 or WP_084671951.1.
- ATP [cytosol] + H2O [cytosol] + Methanesulfonate [extracellular space] => ADP [cytosol] + H+ [cytosol] + Methanesulfonate [cytosol] + Phosphate [cytosol]. Methanesulfonate transport via ABC system, encoded by WP_022961574.1 and WP_022962666.1 and WP_022963908.1.
- 4 H+ [cytosol] + Sodium [cytosol] + NADH [cytosol] + Ubiquinone-8 [cytosol] => NAD+ [cytosol] + Ubiquinol-8 [cytosol] + 3 H+ [periplasm] + Sodium [periplasm]. NADH: quinone oxidoreductas, NQR-type, encoded by WP_022962375.1 and WP_022962376.1 and WP_022962377.1 and WP_022962378.1 and WP_022962380.1 and WP_028614748.1.
- Sodium [cytosol] + 2 H+ [extracellular space] => 2 H+ [cytosol] + Sodium [extracellular space]. Sodium proton antiporter (H:NA is 2), encoded by WP_022962211.1.
- H+ [periplasm] + Ammonium [periplasm] => H+ [cytosol] + Ammonium [cytosol]. Ammonia ireversible transport (periplasm), encoded by WP_022962061.1 or WP_022963918.1.
- ATP [cytosol] + H2O [cytosol] + Nickel [extracellular space] => ADP [cytosol] + H+ [cytosol] + Nickel [cytosol] + Phosphate [cytosol]. Nickel transport via ABC system (EC 3.6.3.24), no gene assigned.
- H+ [extracellular space] + Nitrate [extracellular space] => H+ [cytosol] + Nitrate [cytosol]. Nitrate transport in via proton symport, encoded by WP_022963118.1.
- H+ [periplasm] + Undecaprenyl diphosphate galactose-rhamnose-mannose-abequose-acetyl [cytosol] => H+ [cytosol] + Undecaprenyl diphosphate galactose-rhamnose-mannose-abequose-acetyl [periplasm]. O-antigen unit (O5) translocase, no gene assigned.
- Undecaprenyl diphosphate galactose-rhamnose-mannose-abequose-acetyl [periplasm] => Undecaprenyl diphosphate galactose-rhamnose-mannose-abequose-acetyl [extracellular space]. O-antigen unit (O5) translocase, no gene assigned.
- H+ [extracellular space] + Octadecanoate (n-C18:0) [extracellular space] => H+ [cytosol] + Octadecanoate (n-C18:0) [cytosol]. Octadecanoate transport via proton symport, encoded by WP_022962638.1.
- H+ [periplasm] + Octadecanoate (n-C18:0) [periplasm] => H+ [cytosol] + Octadecanoate (n-C18:0) [cytosol]. Octadecanoate transport via proton symport, encoded by WP_022963047.1.
- H+ [periplasm] + Octadecenoate (n-C18:1) [periplasm] => H+ [cytosol] + Octadecenoate (n-C18:1) [cytosol]. Octadecenoate transport via proton symport, encoded by WP_022963047.1.
- 3 Sodium [extracellular space] + Phosphate [extracellular space] => 3 Sodium [cytosol] + Phosphate [cytosol]. Phosphate transport in/out via three Na+ symporter, encoded by WP_022963550.1.
- 3 H+ [cytosol] + NAD+ [cytosol] + Ferredoxin (reduced form 4:2) [cytosol] => NADH [cytosol] + 2 H+ [extracellular space] + Ferredoxin (oxidized form 4:2) [cytosol]. Ferredoxin:NAD oxidoreductase ( 2 protons traslocation), encoded by WP_022964613.1 and WP_022964614.1 and WP_022964615.1 and WP_022964616.1 and WP_022964617.1 and WP_022964618.1.
- H+ [extracellular space] + Sulfate [extracellular space] => H+ [cytosol] + Sulfate [cytosol]. Sulfate transport in via proton symport, encoded by WP_022962751.1 or WP_040640765.1.
- Sulfur [extracellular space] <=> Sulfur [cytosol]. Sulfur diffusion, spontaneous (no gene).
- ATP [cytosol] + H2O [cytosol] + Sulfate [extracellular space] => ADP [cytosol] + H+ [cytosol] + Phosphate [cytosol] + Sulfate [cytosol]. Sulfate transport via ABC system (EC 3.6.3.25), encoded by WP_022960765.1 or (WP_022963993.1 and WP_022963994.1 and WP_022963995.1 and WP_084672149.1).
- ATP [cytosol] + H2O [cytosol] + Taurine [extracellular space] => ADP [cytosol] + H+ [cytosol] + Phosphate [cytosol] + Taurine [cytosol]. Taurine transport via ABC system (EC 3.6.3.36), encoded by WP_022961574.1 and WP_022962666.1 and WP_022963908.1.
- H+ [extracellular space] + Thymine [extracellular space] <=> H+ [cytosol] + Thymine [cytosol]. Thymine transport inout via proton symport, no gene assigned.
- ATP [cytosol] + H2O [cytosol] + Thiosulfate [extracellular space] => ADP [cytosol] + H+ [cytosol] + Phosphate [cytosol] + Thiosulfate [cytosol]. Thiosulfate transport via ABC system (EC 3.6.3.25), encoded by WP_022960765.1 or (WP_022963993.1 and WP_022963994.1 and WP_022963995.1 and WP_084672149.1).
- H+ [extracellular space] + Tetradecanoate (n-C14:0) [extracellular space] => H+ [cytosol] + Tetradecanoate (n-C14:0) [cytosol]. Tetradecanoate transport via proton symport, encoded by WP_022962638.1.
- H+ [extracellular space] + Uracil [extracellular space] => H+ [cytosol] + Uracil [cytosol]. Uracil transport in via proton symport, encoded by WP_022961212.1 or WP_022963455.1.
- H+ [extracellular space] + Urate [extracellular space] <=> H+ [cytosol] + Urate [cytosol]. Urate permease, no gene assigned.
- ATP [cytosol] + H2O [cytosol] + Zinc [extracellular space] => ADP [cytosol] + H+ [cytosol] + Phosphate [cytosol] + Zinc [cytosol]. Zinc transport via ABC system (EC 3.6.3.5), encoded by WP_022961183.1 and WP_022962009.1 and WP_028614511.1.
- H+ [extracellular space] + Nitrite [extracellular space] <=> H+ [cytosol] + Nitrite [cytosol]. Nitrite transport in via proton symport, reversible, encoded by WP_022963852.1.
- Nitrite [cytosol] + Nitrate [extracellular space] => Nitrate [cytosol] + Nitrite [extracellular space]. Nitrate transport in via nitrite antiport, encoded by WP_022963852.1.

Genes: WP_022962085.1, WP_022961946.1, WP_022962522.1, WP_028614908.1, WP_022962538.1, WP_022964059.1, WP_022962714.1, WP_022961366.1, WP_022963769.1, WP_022963195.1, WP_022961801.1, WP_022961793.1, WP_022963256.1, WP_022963257.1, WP_022963258.1, WP_022963259.1, WP_022963768.1, WP_022962638.1, WP_022964347.1, WP_022961574.1, WP_022962666.1, WP_022963908.1, WP_022961446.1, WP_022961586.1, WP_022961587.1, WP_022961588.1, WP_022963764.1, WP_022962003.1, WP_022963447.1, WP_022963448.1, WP_022963449.1, WP_084671951.1, WP_022962375.1, WP_022962376.1, WP_022962377.1, WP_022962378.1, WP_022962380.1, WP_028614748.1, WP_022962211.1, WP_022962061.1, WP_022963918.1, WP_022963852.1, WP_022963118.1, WP_022963047.1, WP_022963550.1, WP_022964613.1, WP_022964614.1, WP_022964615.1, WP_022964616.1, WP_022964617.1, WP_022964618.1, WP_022962751.1, WP_040640765.1, WP_022960765.1, WP_022963993.1, WP_022963994.1, WP_022963995.1, WP_084672149.1, WP_022961212.1, WP_022963455.1, WP_022961183.1, WP_022962009.1, WP_028614511.1